Organism: Zoysia japonica ssp. nagirizaki
Source: MapMan bin assignment (PLAZA 5.0)

Genes assigned to this bin (1):
- Zjn_sc00014.1.g08210.1.sm.mk

MapMan bin: RNA processing > pre-mRNA splicing > U2-type-intron-specific major spliceosome > U2 small nuclear ribonucleoprotein particle (snRNP) > splicing factor 3B complex > component SF3B6
Identifier: 16.2.1.2.4.6
Parent bin: RNA processing > pre-mRNA splicing > U2-type-intron-specific major spliceosome > U2 small nuclear ribonucleoprotein particle (snRNP) > splicing factor 3B complex
